EMBL GEMs Nonomuraea jiangxiensis CGMCC 4 6533: 4 hydroxyphenylacetate catabolism
Organism: Nonomuraea jiangxiensis CGMCC 4 6533
8 reactions and 9 genes.
The model file names no subsystems; reactions are grouped by the subsystem or pathway that their identifiers have in BiGG, VMH, KEGG or MetaCyc, so a group may be only a fragment of its pathway.

1. 4 hydroxyphenylacetate 3 monooxygenase FADH2, EC 1.14.14.9
   Flavin adenine dinucleotide reduced + O2 + 4-Hydroxyphenylacetate => Flavin adenine dinucleotide oxidized + H2O + 3-4-Dihydroxyphenylacetate  (cytosol)
   Genes: WP_090931047.1

2. 3 4 dihydroxyphenylacetate 2 3 dioxygenase, EC 1.13.11.15
   O2 + 3-4-Dihydroxyphenylacetate => H+ + 2-Hydroxy-5-carboxymethylmuconate-Semialdehyde  (cytosol)

3. 4 carboxy 2 hydroxymuconate 6 semialdehyde dehydrogenase, EC 1.2.1.60
   H2O + Nicotinamide adenine dinucleotide + 2-Hydroxy-5-carboxymethylmuconate-Semialdehyde => 2 H+ + Nicotinamide adenine dinucleotide - reduced + 5-Carboxymethyl-2-hydroxymuconate  (cytosol)
   Genes: WP_090930404.1 or WP_090945890.1

4. 5 carboxymethyl 2 hydroxymuconate delta isomerase, EC 5.3.3.10
   5-Carboxymethyl-2-hydroxymuconate => 5-Carboxy-2-oxohept-3-enedioate  (cytosol)

5. 5 carboxy 2 oxohept 3 enedioate decarboxylation
   H+ + 5-Carboxy-2-oxohept-3-enedioate => CO2 + 2-Hydroxyhepta-2-4-dienedioate  (cytosol)
   Genes: WP_090938349.1 or WP_090945818.1

6. 2hh24dd hydratase
   H2O + 2-Hydroxyhepta-2-4-dienedioate => 4-Hydroxy-2-ketopimelate  (cytosol)
   Genes: WP_090933360.1 or WP_090945816.1

7. 4h2kpi Lyase, EC 4.1.2.52
   4-Hydroxy-2-ketopimelate => Pyruvate + Succinic semialdehyde  (cytosol)
   Genes: WP_090945815.1

8. 4 hydroxyphenylacetate 3 monooxygenase nadh, EC 1.14.14.9
   H+ + Nicotinamide adenine dinucleotide - reduced + O2 + 4-Hydroxyphenylacetate => H2O + Nicotinamide adenine dinucleotide + 3-4-Dihydroxyphenylacetate  (cytosol)
   Genes: WP_090931047.1 or WP_090931050.1 or (WP_090931047.1 and WP_090931050.1)

Genes: WP_090933360.1, WP_090945816.1, WP_090945815.1, WP_090931047.1, WP_090930404.1, WP_090945890.1, WP_090931050.1, WP_090938349.1, WP_090945818.1